MapMan bin: Chromatin organisation > histone chaperone activities > CAF1 histone chaperone complex > CAF1a/FAS1 component
Species: Chondrus crispus
Database: MapMan bin assignment (Mercator4 X4, Ensembl Plants 39)
Identifier: 12.2.1.1
Parent bin: Chromatin organisation > histone chaperone activities > CAF1 histone chaperone complex

Genes assigned to this bin (1):
- CHC_T00007878001 (hypothetical protein)
